Organism: Bradyrhizobium sacchari. Proteins placed by automatic annotation (unreviewed entries).

Member: D-alanine--D-alanine ligase (EC 6.3.2.4). Genes: ddl (FBZ95_106624, A0A560JP31)
  2 D-alanine + ATP = D-alanyl-D-alanine + ADP + phosphate + H(+) [RHEA:11224]
Member: UDP-N-acetylmuramate dehydrogenase (EC 1.3.1.98). Genes: murB (FBZ95_105523, A0A560K108)
  UDP-N-acetyl-alpha-D-muramate + NADP(+) = UDP-N-acetyl-3-O-(1-carboxyvinyl)-alpha-D-glucosamine + NADPH + H(+) [RHEA:12248]
Member: glutamate racemase (EC 5.1.1.3). Genes: murI (FBZ95_103136, A0A560K4T9)
  L-glutamate = D-glutamate [RHEA:12813]
Member: UDP-N-acetylmuramoyl-L-alanine--D-glutamate ligase (EC 6.3.2.9). Genes: murD (FBZ95_105518, A0A560JSZ7)
  UDP-N-acetyl-alpha-D-muramoyl-L-alanine + D-glutamate + ATP = UDP-N-acetyl-alpha-D-muramoyl-L-alanyl-D-glutamate + ADP + phosphate + H(+) [RHEA:16429]
Member: UDP-N-acetylglucosamine 1-carboxyvinyltransferase (EC 2.5.1.7). Genes: murA (FBZ95_102727, A0A560KDT8)
  phosphoenolpyruvate + UDP-N-acetyl-alpha-D-glucosamine = UDP-N-acetyl-3-O-(1-carboxyvinyl)-alpha-D-glucosamine + phosphate [RHEA:18681]
Member: UDP-N-acetylmuramate--L-alanine ligase (EC 6.3.2.8). Genes: murC (FBZ95_105522, A0A560JUB6)
  UDP-N-acetyl-alpha-D-muramate + L-alanine + ATP = UDP-N-acetyl-alpha-D-muramoyl-L-alanine + ADP + phosphate + H(+) [RHEA:23372]
Member: UDP-N-acetylmuramoyl-L-alanyl-D-glutamate--2,6-diaminopimelate ligase (EC 6.3.2.13). Genes: murE (FBZ95_105515, A0A560JT23)
  UDP-N-acetyl-alpha-D-muramoyl-L-alanyl-D-glutamate + meso-2,6-diaminopimelate + ATP = UDP-N-acetyl-alpha-D-muramoyl-L-alanyl-gamma-D-glutamyl-meso-2,6-diaminopimelate + ADP + phosphate + H(+) [RHEA:23676]
Member: peptidoglycan glycosyltransferase (EC 2.4.99.28). Genes: FBZ95_107365 (A0A560IDJ8), FBZ95_101255 (A0A560J613), FBZ95_101450 (A0A560JEG0), mtgA (FBZ95_102622, A0A560KDJ0), FBZ95_102658 (A0A560KE03)
  [GlcNAc-(1->4)-Mur2Ac(oyl-L-Ala-gamma-D-Glu-L-Lys-D-Ala-D-Ala)](n)-di-trans,octa-cis-undecaprenyl diphosphate + beta-D-GlcNAc-(1->4)-Mur2Ac(oyl-L-Ala-gamma-D-Glu-L-Lys-D-Ala-D-Ala)-di-trans,octa-cis-undecaprenyl diphosphate = [GlcNAc-(1->4)-Mur2Ac(oyl-L-Ala-gamma-D-Glu-L-Lys-D-Ala-D-Ala)](n+1)-di-trans,octa-cis-undecaprenyl diphosphate + di-trans,octa-cis-undecaprenyl diphosphate + H(+) [RHEA:23708]
Member: phospho-N-acetylmuramoyl-pentapeptide-transferase (EC 2.7.8.13). Genes: mraY (FBZ95_105517, A0A560JXG4)
  UDP-N-acetyl-alpha-D-muramoyl-L-alanyl-gamma-D-glutamyl-meso-2,6-diaminopimeloyl-D-alanyl-D-alanine + di-trans,octa-cis-undecaprenyl phosphate = di-trans,octa-cis-undecaprenyl diphospho-N-acetyl-alpha-D-muramoyl-L-alanyl-D-glutamyl-meso-2,6-diaminopimeloyl-D-alanyl-D-alanine + UMP [RHEA:28386]
Member: undecaprenyldiphospho-muramoylpentapeptide beta-N-acetylglucosaminyltransferase (EC 2.4.1.227). Genes: murG (FBZ95_105521, A0A560JT55)
  di-trans,octa-cis-undecaprenyl diphospho-N-acetyl-alpha-D-muramoyl-L-alanyl-D-glutamyl-meso-2,6-diaminopimeloyl-D-alanyl-D-alanine + UDP-N-acetyl-alpha-D-glucosamine = di-trans,octa-cis-undecaprenyl diphospho-[N-acetyl-alpha-D-glucosaminyl-(1->4)]-N-acetyl-alpha-D-muramoyl-L-alanyl-D-glutamyl-meso-2,6-diaminopimeloyl-D-alanyl-D-alanine + UDP + H(+) [RHEA:31227]
Other members. Genes: FBZ95_11465 (A0A560HTM9), FBZ95_112136 (A0A560HTY1), FBZ95_11078 (A0A560I0T2), FBZ95_105431 (A0A560INP3), FBZ95_12021 (A0A560J435), FBZ95_111175 (A0A560JC99), FBZ95_101520 (A0A560JEP4), FBZ95_108176 (A0A560JGV0), murJ (FBZ95_10666, A0A560JME8), FBZ95_108332 (A0A560JPS1), FBZ95_105485 (A0A560JSU8), FBZ95_105541 (A0A560JT78), FBZ95_104499 (A0A560JYZ2), FBZ95_104674 (A0A560K0F5), FBZ95_102542 (A0A560KDB3), murJ (FBZ95_102743, A0A560KDV0), FBZ95_102971 (A0A560KEI4), FBZ95_101144 (A0A560KKB8), FBZ95_101386 (A0A560KL07), FBZ95_101585 (A0A560KLZ2)

Pathway: peptidoglycan biosynthesis (cell wall biogenesis) in Bradyrhizobium sacchari.
